AMP biosynthesis via salvage pathway in Allochromatium palmeri

Class: Purine metabolism. Proteins placed by automatic annotation (unreviewed entries).

Sub-pathway: AMP from ADP
Step 1 of 1: adenylate kinase (EC 2.7.4.3). Genes: adk (GJ668_12615, A0A6N8EE68)
  AMP + ATP = 2 ADP [RHEA:12973]
